A KEGG organism pathway
Organism: Abrus precatorius (Indian licorice) (Eukaryotes > Plants > Eudicots > Pea family)
The steps and any description are KEGG's general ones. This genome's genes are matched to them by orthology.

Interactions and regulation (reference wiring, genes placed by orthology)
* 113861225 [NCBP1] binds 113855064 [NCBP2].
* 113852700 [NUDT21]/113872974 [NUDT21] binds 113854128 [CPSF6_7]/113855416 [CPSF6_7].
* 113871962 [CLP1] binds 113861429 [PCF11]/113872376 [PCF11].
* The complex of 113872997 [CPSF3] + 113867514 [CPSF2] + 113866974 [CPSF1] + 113847055 [CPSF4]/113869351 [CPSF4] binds the complex of 113864300 [PFS2] + 113861798 [WDR82]/113872040 [WDR82] + 113846116 [PPP1C] group (113846116 [PPP1C], 113850843 [PPP1C], 113853596 [PPP1C], 113860700 [PPP1C], 113863751 [PPP1C], 113870723 [PPP1C], 113870982 [PPP1C], 113871075 [PPP1C]) + 113867093 [SSU72].
* 113849600 [SYMPK]/113864276 [SYMPK] binds the complex of 113870758 [CSTF1] + 113872661 [CSTF2] + 113867071 [CSTF3].
* 113846474 [MSI] group (113846474 [MSI], 113847032 [MSI], 113854394 [MSI], 113856330 [MSI], 113865401 [MSI], 113868536 [MSI], 113872623 [MSI], 113874118 [MSI]) binds 113846403 [PABPC] group (113846403 [PABPC], 113857380 [PABPC], 113861106 [PABPC], 113866273 [PABPC], 113870868 [PABPC], 113872645 [PABPC]).
* 113862966 [ETF1] group (113862966 [ETF1], 113867125 [ETF1], 113867171 [ETF1], 113867334 [ETF1], 113867842 [ETF1]) binds the complex of 113863759 [UPF2] + 113857591 [UPF3]/113862907 [UPF3].
* The complex of 113863759 [UPF2] + 113857591 [UPF3]/113862907 [UPF3] binds 113854122 [ERF3]/113866989 [ERF3].
* 113854122 [ERF3]/113866989 [ERF3] binds 113846403 [PABPC] group.
* 113865808 [SMG1] binds 113857531 [PPP2C] group (113857531 [PPP2C], 113859201 [PPP2C], 113863908 [PPP2C], 113870021 [PPP2C], 113873704 [PPP2C], 113846847 [PPP2R3], 113860820 [PPP2R3], 113871040 [PPP2R3], 113871251 [PPP2R3], 113846111 [PPP2R5], 113846710 [PPP2R5], 113847437 [PPP2R5], 113849354 [PPP2R5], 113854229 [PPP2R5], 113855841 [PPP2R5], 113861339 [PPP2R5], 113865276 [PPP2R5], 113867430 [PPP2R5], 113872424 [PPP2R5], 113872638 [PPP2R5], 113873303 [PPP2R5]) and 113846077 [SMG7]/113856125 [SMG7].
* 113860177 [HBS1] binds 113860847 [PELO]/113871200 [PELO].

Genes
* 113861225: nuclear cap-binding protein subunit 1 isoform X1 [K12882]
* 113855064: nuclear cap-binding protein subunit 2 isoform X1 [K12883]
* 113857591: regulator of nonsense transcripts UPF3-like [K14328]
* 113862907: regulator of nonsense transcripts UPF3-like isoform X1 [K14328]
* 113868550: RNA-binding protein Y14 isoform X1 [K12876]
* 113849479: protein mago nashi homolog [K12877]
* 113867422: protein mago nashi homolog [K12877]
* 113864754: eukaryotic initiation factor 4A-3 [K13025; EC 5.6.2.7]
* 113850470: histone deacetylase complex subunit SAP18 isoform X1 [K14324]
* 113873778: pinin [K13114]
* 113850567: actin cytoskeleton-regulatory complex protein PAN1-like [K12875]
* 113872206: uncharacterized protein LOC113872206 [K12875]
* 113854529: serine/arginine-rich splicing factor SR45 isoform X1 [K14325]
* 113849268: THO complex subunit 4D [K12881]
* 113854800: THO complex subunit 4A-like [K12881]
* 113857419: THO complex subunit 4A-like [K12881]
* 113862588: THO complex subunit 4B-like [K12881]
* 113867324: DEAD-box ATP-dependent RNA helicase 38 [K18655; EC 5.6.2.7]
* 113850331: protein GLE1 isoform X1 [K18723]
* 113857057: DEAD-box ATP-dependent RNA helicase 56 isoform X1 [K12812; EC 5.6.2.7]
* 113865544: DEAD-box ATP-dependent RNA helicase 56-like isoform X1 [K12812; EC 5.6.2.7]
* 113865545: DEAD-box ATP-dependent RNA helicase 56-like isoform X1 [K12812; EC 5.6.2.7]
* 113859071: partner of Y14 and mago [K14294]
* 113857457: serine/arginine repetitive matrix protein 1 isoform X1 [K13171]
* 113848903: mRNA-capping enzyme-like isoform X1 [K13917; EC 2.7.7.50, 3.6.1.74]
* 113860645: mRNA-capping enzyme-like isoform X1 [K13917; EC 2.7.7.50, 3.6.1.74]
* 113865180: mRNA cap guanine-N7 methyltransferase 1 isoform X1 [K00565; EC 2.1.1.56]
* 113873904: mRNA cap guanine-N7 methyltransferase 2 isoform X1 [K00565; EC 2.1.1.56]
* 113849246: transcription initiation factor TFIID subunit 15b [K13098]
* 113849528: polyadenylate-binding protein 2-like [K14396]
* 113859312: polyadenylate-binding protein 3-like isoform X1 [K14396]
* 113867190: polyadenylate-binding protein 2-like isoform X1 [K14396]
* 113870822: polyadenylate-binding protein 1-like isoform X1 [K14396]
* 113871074: polyadenylate-binding protein 2-like isoform X1 [K14396]
* 113873194: polyadenylate-binding protein 1-like [K14396]
* 113852700: pre-mRNA cleavage factor Im 25 kDa subunit 1 [K14397]
* 113872974: pre-mRNA cleavage factor Im 25 kDa subunit 2 [K14397]
* 113854128: cleavage and polyadenylation specificity factor subunit CG7185-like [K14398]
* 113855416: cleavage and polyadenylation specificity factor subunit CG7185 [K14398]
* 113846838: nuclear poly(A) polymerase 3 [K14376; EC 2.7.7.19]
* 113848973: nuclear poly(A) polymerase 4-like isoform X1 [K14376; EC 2.7.7.19]
* 113864965: nuclear poly(A) polymerase 4-like isoform X1 [K14376; EC 2.7.7.19]
* 113867108: nuclear poly(A) polymerase 1 isoform X1 [K14376; EC 2.7.7.19]
* 113871962: uncharacterized protein LOC113871962 [K14399; EC 2.7.1.78]
* 113861429: uncharacterized protein LOC113861429 isoform X1 [K14400]
* 113872376: polyadenylation and cleavage factor homolog 4 isoform X1 [K14400]
* 113866974: cleavage and polyadenylation specificity factor subunit 1 [K14401]
* 113867514: cleavage and polyadenylation specificity factor subunit 2 [K14402]
* 113872997: cleavage and polyadenylation specificity factor subunit 3-I [K14403; EC 3.1.27.-]
* 113847055: uncharacterized protein LOC113847055 [K14404]
* 113869351: 30-kDa cleavage and polyadenylation specificity factor 30 [K14404]
* 113864300: flowering time control protein FY [K15542]
* 113861798: protein ANTHESIS POMOTING FACTOR 1 [K14962]
* 113872040: protein ANTHESIS POMOTING FACTOR 1 isoform X1 [K14962]
* 113846116: serine/threonine-protein phosphatase PP1 isozyme 4 [K06269; EC 3.1.3.16]
* 113850843: serine/threonine-protein phosphatase PP1 isozyme 1-like [K06269; EC 3.1.3.16]
* 113853596: serine/threonine-protein phosphatase PP1 isoform X1 [K06269; EC 3.1.3.16]
* 113860700: serine/threonine-protein phosphatase PP1 [K06269; EC 3.1.3.16]
* 113863751: serine/threonine-protein phosphatase PP1-like isoform X1 [K06269; EC 3.1.3.16]
* 113870723: serine/threonine-protein phosphatase PP1 isozyme 3-like isoform X1 [K06269; EC 3.1.3.16]
* 113870982: serine/threonine-protein phosphatase PP1-like isoform X1 [K06269; EC 3.1.3.16]
* 113871075: serine/threonine-protein phosphatase PP1-like isoform X1 [K06269; EC 3.1.3.16]
* 113867093: RNA polymerase II subunit [K15544; EC 3.1.3.16]
* 113870758: cleavage stimulation factor subunit 50 isoform X1 [K14406]
* 113872661: cleavage stimulating factor 64 isoform X1 [K14407]
* 113867071: cleavage stimulation factor subunit 77 isoform X1 [K14408]
* 113849600: symplekin isoform X1 [K06100]
* 113864276: uncharacterized protein LOC113864276 isoform X1 [K06100]
* 113846474: heterogeneous nuclear ribonucleoprotein 1-like isoform X1 [K14411]
* 113847032: heterogeneous nuclear ribonucleoprotein 1 [K14411]
* 113854394: heterogeneous nuclear ribonucleoprotein 1-like [K14411]
* 113856330: heterogeneous nuclear ribonucleoprotein 1-like [K14411]
* 113865401: RNA-binding protein 1-like [K14411]
* 113868536: RNA-binding protein Musashi homolog 1 isoform X1 [K14411]
* 113872623: heterogeneous nuclear ribonucleoprotein 1-like isoform X1 [K14411]
* 113874118: heterogeneous nuclear ribonucleoprotein 1-like [K14411]
* 113846403: polyadenylate-binding protein 2-like isoform X1 [K13126]
* 113857380: polyadenylate-binding protein 2-like [K13126]
* 113861106: polyadenylate-binding protein 7-like [K13126]
* 113866273: polyadenylate-binding protein 8-like [K13126]
* 113870868: polyadenylate-binding protein 7-like [K13126]
* 113872645: polyadenylate-binding protein 3 [K13126]
* 113862966: eukaryotic peptide chain release factor subunit 1-3 [K03265]
* 113867125: eukaryotic peptide chain release factor subunit 1-3-like [K03265]
* 113867171: eukaryotic peptide chain release factor subunit 1-3-like isoform X1 [K03265]
* 113867334: eukaryotic peptide chain release factor subunit 1-3-like isoform X1 [K03265]
* 113867842: eukaryotic peptide chain release factor subunit 1-3-like [K03265]
* 113854122: eukaryotic peptide chain release factor GTP-binding subunit ERF3A-like isoform X1 [K03267]
* 113866989: eukaryotic peptide chain release factor GTP-binding subunit ERF3A isoform X1 [K03267]
* 113863759: regulator of nonsense transcripts UPF2 [K14327]
* 113865808: serine/threonine-protein kinase SMG1-like isoform X1 [K08873; EC 2.7.11.1]
* 113846077: protein SMG7-like [K14409]
* 113856125: protein SMG7 [K14409]
* 113857531: serine/threonine-protein phosphatase PP2A catalytic subunit isoform X1 [K04382; EC 3.1.3.16]
* 113859201: serine/threonine-protein phosphatase PP2A catalytic subunit [K04382; EC 3.1.3.16]
* 113863908: serine/threonine-protein phosphatase PP2A catalytic subunit isoform X1 [K04382; EC 3.1.3.16]
* 113870021: serine/threonine-protein phosphatase PP2A catalytic subunit-like isoform X1 [K04382; EC 3.1.3.16]
* 113873704: serine/threonine-protein phosphatase PP2A-4 catalytic subunit-like isoform X1 [K04382; EC 3.1.3.16]
* 113866956: serine/threonine-protein phosphatase 2A 65 kDa regulatory subunit
* 113868564: serine/threonine-protein phosphatase 2A 65 kDa regulatory subunit
* 113873563: serine/threonine-protein phosphatase 2A 65 kDa regulatory subunit
* 113848862: serine/threonine protein phosphatase 2A 55 kDa regulatory subunit
* 113853651: serine/threonine protein phosphatase 2A 55 kDa regulatory subunit
* 113846847: probable serine/threonine-protein phosphatase 2A regulatory subunit B'' subunit TON2 [K11583]
* 113860820: probable serine/threonine protein phosphatase 2A regulatory subunit B''delta isoform X1 [K11583]
* 113871040: serine/threonine protein phosphatase 2A regulatory subunit B''beta-like [K11583]
* 113871251: probable serine/threonine protein phosphatase 2A regulatory subunit B''delta isoform X1 [K11583]
* 113846111: serine/threonine protein phosphatase 2A 57 kDa regulatory subunit B' kappa isoform-like [K11584]
* 113846710: serine/threonine protein phosphatase 2A 57 kDa regulatory subunit B' kappa isoform-like [K11584]
* 113847437: serine/threonine protein phosphatase 2A 59 kDa regulatory subunit B' gamma isoform-like isoform X1 [K11584]
* 113849354: serine/threonine protein phosphatase 2A 59 kDa regulatory subunit B' eta isoform-like [K11584]
* 113854229: serine/threonine protein phosphatase 2A 57 kDa regulatory subunit B' theta isoform-like [K11584]
* 113855841: serine/threonine protein phosphatase 2A 59 kDa regulatory subunit B' gamma isoform-like isoform X1 [K11584]
* 113861339: serine/threonine protein phosphatase 2A 57 kDa regulatory subunit B' beta isoform-like [K11584]
* 113865276: serine/threonine protein phosphatase 2A 57 kDa regulatory subunit B' kappa isoform-like [K11584]
* 113867430: serine/threonine protein phosphatase 2A 57 kDa regulatory subunit B' theta isoform-like [K11584]
* 113872424: serine/threonine protein phosphatase 2A 57 kDa regulatory subunit B' beta isoform-like [K11584]
* 113872638: serine/threonine protein phosphatase 2A 57 kDa regulatory subunit B' beta isoform-like [K11584]
* 113873303: serine/threonine protein phosphatase 2A 57 kDa regulatory subunit B' beta isoform-like [K11584]
* 113860177: elongation factor 1-alpha isoform X1 [K14416]
* 113860847: protein PELOTA 1-like [K06965]
* 113871200: protein PELOTA 1 isoform X1 [K06965]
* 113855117: 30S ribosomal protein 2, chloroplastic [K28431]

Name of this pathway: mRNA surveillance pathway - Abrus precatorius (Indian licorice)
KEGG pathway aprc03015
Class: Genetic Information Processing > Translation
